Protoporphyrin-IX biosynthesis in Elizabethkingia bruuniana

Class: Porphyrin-containing compound metabolism. Proteins placed by automatic annotation (unreviewed entries).

Sub-pathway: 5-aminolevulinate from L-glutamyl-tRNA(Glu)
Step 1 of 2: glutamyl-tRNA reductase (EC 1.2.1.70). Genes: hemA (I6H88_07955, A0A7T7V246)
  (S)-4-amino-5-oxopentanoate + tRNA(Glu) + NADP(+) = L-glutamyl-tRNA(Glu) + NADPH + H(+) [RHEA:12344]
Step 2 of 2: glutamate-1-semialdehyde 2,1-aminomutase (EC 5.4.3.8). Genes: hemL (I6H88_03735, A0A7T7V0N7)
  (S)-4-amino-5-oxopentanoate = 5-aminolevulinate [RHEA:14265]

Sub-pathway: coproporphyrinogen-III from 5-aminolevulinate
Step 1 of 4: porphobilinogen synthase (EC 4.2.1.24). Genes: hemB (I6H88_03995, A0A7T7ZYF8)
  2 5-aminolevulinate = porphobilinogen + 2 H2O + H(+) [RHEA:24064]
Step 4 of 4: uroporphyrinogen decarboxylase (EC 4.1.1.37). Genes: hemE (I6H88_07940, A0A7T7V243)
  uroporphyrinogen III + 4 H(+) = coproporphyrinogen III + 4 CO2 [RHEA:19865]

Sub-pathway: protoporphyrinogen-IX from coproporphyrinogen-III (AdoMet route)
Step 1 of 1: coproporphyrinogen dehydrogenase (EC 1.3.98.3). Genes: hemN (I6H88_18110, A0A7T7UY66)
  coproporphyrinogen III + 2 S-adenosyl-L-methionine = protoporphyrinogen IX + 2 5'-deoxyadenosine + 2 L-methionine + 2 CO2 [RHEA:15425]

Sub-pathway: protoporphyrin-IX from protoporphyrinogen-IX
Step 1 of 1. Genes: I6H88_00395 (A0A7T7ZYF6)
  protoporphyrinogen IX + 3 A = protoporphyrin IX + 3 AH2 [RHEA:62000]
